MapMan bin: External stimuli response > light > UV-A/blue light > zeitlupe-mediated photoperception
Species: Glycine max
Database: MapMan bin assignment (MapMan store resource 533)
Identifier: 26.1.2.3
Parent bin: External stimuli response > light > UV-A/blue light
Child terms with annotated genes: External stimuli response > light > UV-A/blue light > zeitlupe-mediated photoperception > substrate adaptor of regulatory SCF ubiquitin ligase (ADO) (6); External stimuli response > light > UV-A/blue light > zeitlupe-mediated photoperception > regulatory protein (GIGANTEA) (3)

External stimuli response > light > UV-A/blue light > zeitlupe-mediated photoperception > substrate adaptor of regulatory SCF ubiquitin ligase (ADO) (6):
- FKF1 (circadian clock-associated FKF1)
- ZTL1 (PAS protein ZEITLUPE 1)
- ZTL2 (clock-associated PAS protein ZEITLUPE 2)
- LOC100805523 (adagio protein 1)
- LOC100812253 (adagio protein 3)
- ZTL (adagio protein 1)

External stimuli response > light > UV-A/blue light > zeitlupe-mediated photoperception > regulatory protein (GIGANTEA) (3):
- E2 (protein GIGANTEA)
- GIGANTEA (protein GIGANTEA)
- LOC100781641 (protein GIGANTEA)
